Clusters of the STRING functional association network
Organism: Massilia sp. KIM

Thiamine diphosphate metabolic process: thiE (Thiamine-phosphate diphosphorylase); OON64410.1 (Hydroxymethylpyrimidine/phosphomethylpyrimidine kinase); thiG (Thiazole synthase); OON64412.1 (Thiamine biosynthesis protein ThiS); thiC (Phosphomethylpyrimidine synthase ThiC); OON60064.1 (Molybdopterin biosynthesis protein MoeB)
Mostly uncharacterized, incl. Signal sequence binding, and Nitrate reductase activity: OON64582.1 (Hypothetical protein); OON64583.1 (Hypothetical protein); OON62433.1 (Formate dehydrogenase); OON62434.1 (Formate dehydrogenase); OON62435.1 (Formate dehydrogenase); OON62436.1 (Hypothetical protein); OON62437.1 (Formate dehydrogenase subunit gamma); OON62438.1 (Hypothetical protein); OON62439.1 (Hypothetical protein); OON64584.1 (Hypothetical protein); OON62440.1 (Hypothetical protein)
Mixed, incl. Signal sequence binding, and Nitrate reductase activity: OON64583.1 (Hypothetical protein); OON62434.1 (Formate dehydrogenase); OON62435.1 (Formate dehydrogenase); OON62437.1 (Formate dehydrogenase subunit gamma); OON64584.1 (Hypothetical protein); OON62440.1 (Hypothetical protein)
Mixed, incl. Chromophore, and FdhD/NarQ family: OON63233.1 (Hypothetical protein); OON63234.1 (Phosphonate transporter); OON63236.1 (Hypothetical protein); OON63237.1 (Hypothetical protein); OON63238.1 (HDOD domain-containing protein); OON63239.1 (5'-nucleotidase); OON63240.1 (Formate dehydrogenase); fdhD (Sufurtransferase FdhD); OON63242.1 (Hypothetical protein); OON63244.1 (Hypothetical protein)
Mixed, incl. FdhD/NarQ family, and Nitrate reductase activity: OON63238.1 (HDOD domain-containing protein); OON63239.1 (5'-nucleotidase); OON63240.1 (Formate dehydrogenase); fdhD (Sufurtransferase FdhD); OON63242.1 (Hypothetical protein)
Mixed, incl. Ubiquinone metabolic process, and Isoprenoid metabolic process: OON62145.1 (Hypothetical protein); ispD (2-C-methyl-D-erythritol 4-phosphate cytidylyltransferase); ispF (2-C-methyl-D-erythritol 2,4-cyclodiphosphate synthase); OON62187.1 (SAM-dependent methyltransferase); OON62209.1 (Sterol desaturase); OON62699.1 (Hypothetical protein); OON62826.1 (Hypothetical protein); OON63107.1 (Squalene synthase HpnC); OON63108.1 (Squalene synthase HpnD); OON63109.1 (Phytoene dehydrogenase); OON63124.1 (NAD-dependent epimerase); kbl (Glycine C-acetyltransferase); ubiD (3-octaprenyl-4-hydroxybenzoate decarboxylase); xseA (Exodeoxyribonuclease VII large subunit); ubiG (Bifunctional 3-demethylubiquinol 3-O-methyltransferase/2-polyprenyl-6-); OON63883.1 (Methyltransferase); OON64744.1 (Geranylgeranyl pyrophosphate synthase); OON64039.1 (Zeaxanthin glucosyltransferase); OON64746.1 (Lycopene cyclase); OON64745.1 (Phytoene dehydrogenase); OON64040.1 (Phytoene synthase); OON64041.1 (Beta-carotene hydroxylase); OON64187.1 (Octaprenyl diphosphate synthase); ubiA (4-hydroxybenzoate polyprenyltransferase); OON64363.1 (Aldehyde dehydrogenase); dxs (1-deoxy-D-xylulose-5-phosphate synthase); OON64377.1 (Geranyl transferase); xseB (Exodeoxyribonuclease VII small subunit); coq7 (Demethoxyubiquinone hydroxylase family protein); OON64777.1 (SAM-dependent methyltransferase); OON60364.1 (2-octaprenyl-6-methoxyphenyl hydroxylase); nadK (NAD kinase); OON60414.1 (DNA repair protein RecN); OON60481.1 (SAM-dependent methyltransferase); OON60555.1 (Aspartate aminotransferase family protein); OON60733.1 (Hypothetical protein); OON60892.1 (FAD-dependent oxidoreductase); OON60924.1 (Peptidylprolyl isomerase); ispH (4-hydroxy-3-methylbut-2-enyl diphosphate reductase); OON61338.1 (SAM-dependent methyltransferase); OON59661.1 (Oxygenase); OON59683.1 (SAM-dependent methyltransferase); OON59770.1 (SAM-dependent methyltransferase); ubiB (Ubiquinone biosynthesis regulatory protein kinase UbiB); OON59772.1 (Sterol-binding protein); OON59773.1 (Hypothetical protein); ubiE (Bifunctional demethylmenaquinone methyltransferase/2-methoxy-6-polypre); ispE (4-(cytidine 5'-diphospho)-2-C-methyl-D-erythritol kinase); ubiX (3-octaprenyl-4-hydroxybenzoate carboxy-lyase); OON59342.1 (Hypothetical protein); OON59583.1 (Adenosylmethionine--8-amino-7-oxononanoate transaminase); bioF (8-amino-7-oxononanoate synthase); bioD (Dethiobiotin synthase); bioB (Biotin synthase BioB)
Ubiquinone metabolic process, and Biotin metabolic process: OON62187.1 (SAM-dependent methyltransferase); OON62826.1 (Hypothetical protein); OON63124.1 (NAD-dependent epimerase); kbl (Glycine C-acetyltransferase); ubiD (3-octaprenyl-4-hydroxybenzoate decarboxylase); ubiG (Bifunctional 3-demethylubiquinol 3-O-methyltransferase/2-polyprenyl-6-); OON63883.1 (Methyltransferase); ubiA (4-hydroxybenzoate polyprenyltransferase); OON64363.1 (Aldehyde dehydrogenase); coq7 (Demethoxyubiquinone hydroxylase family protein); OON64777.1 (SAM-dependent methyltransferase); OON60364.1 (2-octaprenyl-6-methoxyphenyl hydroxylase); OON60481.1 (SAM-dependent methyltransferase); OON60555.1 (Aspartate aminotransferase family protein); OON60733.1 (Hypothetical protein); OON60892.1 (FAD-dependent oxidoreductase); OON59661.1 (Oxygenase); OON59683.1 (SAM-dependent methyltransferase); OON59770.1 (SAM-dependent methyltransferase); ubiB (Ubiquinone biosynthesis regulatory protein kinase UbiB); OON59772.1 (Sterol-binding protein); OON59773.1 (Hypothetical protein); ubiE (Bifunctional demethylmenaquinone methyltransferase/2-methoxy-6-polypre); ubiX (3-octaprenyl-4-hydroxybenzoate carboxy-lyase); OON59342.1 (Hypothetical protein); OON59583.1 (Adenosylmethionine--8-amino-7-oxononanoate transaminase); bioF (8-amino-7-oxononanoate synthase); bioD (Dethiobiotin synthase); bioB (Biotin synthase BioB)
Ubiquinone metabolic process, and FAD-binding domain: OON62826.1 (Hypothetical protein); ubiD (3-octaprenyl-4-hydroxybenzoate decarboxylase); ubiG (Bifunctional 3-demethylubiquinol 3-O-methyltransferase/2-polyprenyl-6-); OON63883.1 (Methyltransferase); ubiA (4-hydroxybenzoate polyprenyltransferase); coq7 (Demethoxyubiquinone hydroxylase family protein); OON60364.1 (2-octaprenyl-6-methoxyphenyl hydroxylase); OON60733.1 (Hypothetical protein); OON60892.1 (FAD-dependent oxidoreductase); OON59661.1 (Oxygenase); OON59683.1 (SAM-dependent methyltransferase); OON59770.1 (SAM-dependent methyltransferase); ubiB (Ubiquinone biosynthesis regulatory protein kinase UbiB); OON59772.1 (Sterol-binding protein); OON59773.1 (Hypothetical protein); ubiE (Bifunctional demethylmenaquinone methyltransferase/2-methoxy-6-polypre); ubiX (3-octaprenyl-4-hydroxybenzoate carboxy-lyase)
Ubiquinone metabolic process: ubiD (3-octaprenyl-4-hydroxybenzoate decarboxylase); ubiG (Bifunctional 3-demethylubiquinol 3-O-methyltransferase/2-polyprenyl-6-); ubiA (4-hydroxybenzoate polyprenyltransferase); coq7 (Demethoxyubiquinone hydroxylase family protein); OON60364.1 (2-octaprenyl-6-methoxyphenyl hydroxylase); OON59661.1 (Oxygenase); OON59683.1 (SAM-dependent methyltransferase); ubiX (3-octaprenyl-4-hydroxybenzoate carboxy-lyase)
Ubiquinone biosynthesis, and Methyltransferase domain: OON59770.1 (SAM-dependent methyltransferase); ubiB (Ubiquinone biosynthesis regulatory protein kinase UbiB); OON59772.1 (Sterol-binding protein); OON59773.1 (Hypothetical protein); ubiE (Bifunctional demethylmenaquinone methyltransferase/2-methoxy-6-polypre)
Mixed, incl. Biotin metabolic process, and Methyltransferase domain: OON62187.1 (SAM-dependent methyltransferase); OON63124.1 (NAD-dependent epimerase); kbl (Glycine C-acetyltransferase); OON64363.1 (Aldehyde dehydrogenase); OON64777.1 (SAM-dependent methyltransferase); OON60481.1 (SAM-dependent methyltransferase); OON60555.1 (Aspartate aminotransferase family protein); OON59342.1 (Hypothetical protein); OON59583.1 (Adenosylmethionine--8-amino-7-oxononanoate transaminase); bioF (8-amino-7-oxononanoate synthase); bioD (Dethiobiotin synthase); bioB (Biotin synthase BioB)
Biotin metabolic process: OON60555.1 (Aspartate aminotransferase family protein); OON59583.1 (Adenosylmethionine--8-amino-7-oxononanoate transaminase); bioF (8-amino-7-oxononanoate synthase); bioD (Dethiobiotin synthase); bioB (Biotin synthase BioB)
Isoprenoid metabolic process, and Carotenoid biosynthesis: OON62145.1 (Hypothetical protein); ispD (2-C-methyl-D-erythritol 4-phosphate cytidylyltransferase); ispF (2-C-methyl-D-erythritol 2,4-cyclodiphosphate synthase); OON62209.1 (Sterol desaturase); OON62699.1 (Hypothetical protein); OON63107.1 (Squalene synthase HpnC); OON63108.1 (Squalene synthase HpnD); OON63109.1 (Phytoene dehydrogenase); xseA (Exodeoxyribonuclease VII large subunit); OON64744.1 (Geranylgeranyl pyrophosphate synthase); OON64039.1 (Zeaxanthin glucosyltransferase); OON64746.1 (Lycopene cyclase); OON64745.1 (Phytoene dehydrogenase); OON64040.1 (Phytoene synthase); OON64041.1 (Beta-carotene hydroxylase); OON64187.1 (Octaprenyl diphosphate synthase); dxs (1-deoxy-D-xylulose-5-phosphate synthase); OON64377.1 (Geranyl transferase); xseB (Exodeoxyribonuclease VII small subunit); nadK (NAD kinase); OON60414.1 (DNA repair protein RecN); OON60924.1 (Peptidylprolyl isomerase); ispH (4-hydroxy-3-methylbut-2-enyl diphosphate reductase); OON61338.1 (SAM-dependent methyltransferase); ispE (4-(cytidine 5'-diphospho)-2-C-methyl-D-erythritol kinase)
Mixed, incl. Isoprene biosynthesis, and Polyprenyl synthetase: OON62145.1 (Hypothetical protein); ispD (2-C-methyl-D-erythritol 4-phosphate cytidylyltransferase); ispF (2-C-methyl-D-erythritol 2,4-cyclodiphosphate synthase); xseA (Exodeoxyribonuclease VII large subunit); OON64187.1 (Octaprenyl diphosphate synthase); dxs (1-deoxy-D-xylulose-5-phosphate synthase); OON64377.1 (Geranyl transferase); xseB (Exodeoxyribonuclease VII small subunit); nadK (NAD kinase); OON60414.1 (DNA repair protein RecN); OON60924.1 (Peptidylprolyl isomerase); ispH (4-hydroxy-3-methylbut-2-enyl diphosphate reductase); ispE (4-(cytidine 5'-diphospho)-2-C-methyl-D-erythritol kinase)
Polyprenyl synthetase, and Exodeoxyribonuclease VII complex: xseA (Exodeoxyribonuclease VII large subunit); OON64187.1 (Octaprenyl diphosphate synthase); dxs (1-deoxy-D-xylulose-5-phosphate synthase); OON64377.1 (Geranyl transferase); xseB (Exodeoxyribonuclease VII small subunit)
Isopentenyl diphosphate metabolic process, and Protein refolding: OON62145.1 (Hypothetical protein); ispD (2-C-methyl-D-erythritol 4-phosphate cytidylyltransferase); ispF (2-C-methyl-D-erythritol 2,4-cyclodiphosphate synthase); OON60924.1 (Peptidylprolyl isomerase); ispH (4-hydroxy-3-methylbut-2-enyl diphosphate reductase); ispE (4-(cytidine 5'-diphospho)-2-C-methyl-D-erythritol kinase)
Carotenoid biosynthesis: OON62699.1 (Hypothetical protein); OON63107.1 (Squalene synthase HpnC); OON63108.1 (Squalene synthase HpnD); OON63109.1 (Phytoene dehydrogenase); OON64744.1 (Geranylgeranyl pyrophosphate synthase); OON64039.1 (Zeaxanthin glucosyltransferase); OON64746.1 (Lycopene cyclase); OON64745.1 (Phytoene dehydrogenase); OON64040.1 (Phytoene synthase); OON64041.1 (Beta-carotene hydroxylase)
Carotenoid biosynthesis: OON62699.1 (Hypothetical protein); OON63107.1 (Squalene synthase HpnC); OON63108.1 (Squalene synthase HpnD); OON63109.1 (Phytoene dehydrogenase); OON64041.1 (Beta-carotene hydroxylase)
Ribosomal small subunit biogenesis, and PUA domain superfamily: OON64129.1 (GTP-binding protein TypA); truB (tRNA pseudouridine(55) synthase TruB); rbfA (Ribosome-binding factor A); infB (Translation initiation factor IF-2); rimP (Ribosome maturation factor RimP)
Carotenoid biosynthesis: OON64744.1 (Geranylgeranyl pyrophosphate synthase); OON64039.1 (Zeaxanthin glucosyltransferase); OON64746.1 (Lycopene cyclase); OON64745.1 (Phytoene dehydrogenase); OON64040.1 (Phytoene synthase)
Tetrapyrrole biosynthetic process, and Cobalamin binding: OON61997.1 (Hypothetical protein); OON62413.1 (Oxygen-independent coproporphyrinogen III oxidase); OON62879.1 (Hypothetical protein); OON63296.1 (Hypothetical protein); OON63573.1 (Uroporphyrinogen III synthase); hemC (Hydroxymethylbilane synthase); OON63747.1 (uroporphyrinogen-III C-methyltransferase); OON63749.1 (Cobalamin biosynthesis protein CbiX); OON63983.1 (Cobalamin-binding protein); OON64147.1 (5,6-dimethylbenzimidazole synthase); OON64371.1 (ATP:cob(I)alamin adenosyltransferase); OON60382.1 (Hypothetical protein); hemH (Ferrochelatase); OON60474.1 (Hypothetical protein); hemL (Glutamate-1-semialdehyde-2,1-aminomutase); OON61081.1 (YggW family oxidoreductase); OON59852.1 (Delta-aminolevulinic acid dehydratase); OON59232.1 (Hypothetical protein); OON59233.1 (Flagellar motor protein MotA); OON59234.1 (Hydrogenase expression protein HypE); hemE (Uroporphyrinogen decarboxylase); OON59438.1 (Hypothetical protein); hemA (glutamyl-tRNA reductase); OON59189.1 (B12-binding domain-containing radical SAM protein); cobQ (Cobyric acid synthase CobQ); OON59092.1 (Cobalamin-binding protein); OON59093.1 (Threonine-phosphate decarboxylase); cobD-2 (Cobalamin biosynthesis protein); OON59095.1 (Bifunctional adenosylcobinamide kinase/adenosylcobinamide-phosphate gu); OON59096.1 (Cobyrinic acid a,c-diamide synthase); OON59097.1 (cob(I)yrinic acid a,c-diamide adenosyltransferase); OON59098.1 (Cobalamin ABC transporter ATP-binding protein); OON59099.1 (ABC transporter permease); OON59101.1 (Phosphoglycerate mutase); cobS (adenosylcobinamide-GDP ribazoletransferase); cobT (Nicotinate-nucleotide--dimethylbenzimidazole phosphoribosyltransferase)
Tetrapyrrole biosynthetic process, and Periplasmic binding protein: OON63573.1 (Uroporphyrinogen III synthase); hemC (Hydroxymethylbilane synthase); OON63747.1 (uroporphyrinogen-III C-methyltransferase); OON63749.1 (Cobalamin biosynthesis protein CbiX); OON63983.1 (Cobalamin-binding protein); OON64147.1 (5,6-dimethylbenzimidazole synthase); OON64371.1 (ATP:cob(I)alamin adenosyltransferase); OON60382.1 (Hypothetical protein); hemH (Ferrochelatase); hemL (Glutamate-1-semialdehyde-2,1-aminomutase); OON59852.1 (Delta-aminolevulinic acid dehydratase); OON59232.1 (Hypothetical protein); OON59233.1 (Flagellar motor protein MotA); OON59234.1 (Hydrogenase expression protein HypE); hemE (Uroporphyrinogen decarboxylase); hemA (glutamyl-tRNA reductase); cobQ (Cobyric acid synthase CobQ); OON59092.1 (Cobalamin-binding protein); OON59093.1 (Threonine-phosphate decarboxylase); cobD-2 (Cobalamin biosynthesis protein); OON59095.1 (Bifunctional adenosylcobinamide kinase/adenosylcobinamide-phosphate gu); OON59096.1 (Cobyrinic acid a,c-diamide synthase); OON59097.1 (cob(I)yrinic acid a,c-diamide adenosyltransferase); OON59098.1 (Cobalamin ABC transporter ATP-binding protein); OON59099.1 (ABC transporter permease); OON59101.1 (Phosphoglycerate mutase); cobS (adenosylcobinamide-GDP ribazoletransferase); cobT (Nicotinate-nucleotide--dimethylbenzimidazole phosphoribosyltransferase)
Cobalamin metabolic process, and Periplasmic binding protein: OON63983.1 (Cobalamin-binding protein); OON64147.1 (5,6-dimethylbenzimidazole synthase); OON64371.1 (ATP:cob(I)alamin adenosyltransferase); cobQ (Cobyric acid synthase CobQ); OON59092.1 (Cobalamin-binding protein); OON59093.1 (Threonine-phosphate decarboxylase); cobD-2 (Cobalamin biosynthesis protein); OON59095.1 (Bifunctional adenosylcobinamide kinase/adenosylcobinamide-phosphate gu); OON59096.1 (Cobyrinic acid a,c-diamide synthase); OON59097.1 (cob(I)yrinic acid a,c-diamide adenosyltransferase); OON59098.1 (Cobalamin ABC transporter ATP-binding protein); OON59099.1 (ABC transporter permease); OON59101.1 (Phosphoglycerate mutase); cobS (adenosylcobinamide-GDP ribazoletransferase); cobT (Nicotinate-nucleotide--dimethylbenzimidazole phosphoribosyltransferase)
Cobalamin metabolic process: OON64147.1 (5,6-dimethylbenzimidazole synthase); cobQ (Cobyric acid synthase CobQ); OON59093.1 (Threonine-phosphate decarboxylase); cobD-2 (Cobalamin biosynthesis protein); OON59095.1 (Bifunctional adenosylcobinamide kinase/adenosylcobinamide-phosphate gu); OON59096.1 (Cobyrinic acid a,c-diamide synthase); OON59097.1 (cob(I)yrinic acid a,c-diamide adenosyltransferase); OON59101.1 (Phosphoglycerate mutase); cobS (adenosylcobinamide-GDP ribazoletransferase); cobT (Nicotinate-nucleotide--dimethylbenzimidazole phosphoribosyltransferase)
CobB/CobQ-like glutamine amidotransferase, and Threonine-phosphate decarboxylase activity: cobQ (Cobyric acid synthase CobQ); OON59093.1 (Threonine-phosphate decarboxylase); cobD-2 (Cobalamin biosynthesis protein); OON59096.1 (Cobyrinic acid a,c-diamide synthase); OON59097.1 (cob(I)yrinic acid a,c-diamide adenosyltransferase)
Heme biosynthetic process: OON63573.1 (Uroporphyrinogen III synthase); hemC (Hydroxymethylbilane synthase); OON63747.1 (uroporphyrinogen-III C-methyltransferase); OON63749.1 (Cobalamin biosynthesis protein CbiX); OON60382.1 (Hypothetical protein); hemH (Ferrochelatase); hemL (Glutamate-1-semialdehyde-2,1-aminomutase); OON59852.1 (Delta-aminolevulinic acid dehydratase); hemE (Uroporphyrinogen decarboxylase); hemA (glutamyl-tRNA reductase)
Porphyrin biosynthesis: OON63573.1 (Uroporphyrinogen III synthase); hemC (Hydroxymethylbilane synthase); hemL (Glutamate-1-semialdehyde-2,1-aminomutase); OON59852.1 (Delta-aminolevulinic acid dehydratase); hemA (glutamyl-tRNA reductase)
OmpW family, and HemN, C-terminal: OON62413.1 (Oxygen-independent coproporphyrinogen III oxidase); OON60474.1 (Hypothetical protein); OON61081.1 (YggW family oxidoreductase); OON59438.1 (Hypothetical protein); OON59189.1 (B12-binding domain-containing radical SAM protein)
Mixed, incl. Glutathione metabolism, and Peptidase dimerisation domain: OON62219.1 (ABC transporter); prmB (Ribosomal protein L3 N(5)-glutamine methyltransferase); dapE (Succinyl-diaminopimelate desuccinylase); OON62223.1 (Citrate:proton symporter); OON62227.1 (Type IV pili twitching motility protein PilT); dapD (2,3,4,5-tetrahydropyridine-2,6-dicarboxylate N-succinyltransferase); OON64566.1 (Succinyldiaminopimelate transaminase); OON62229.1 (Hypothetical protein); OON62616.1 (Hypothetical protein); OON62686.1 (Ubiquinone-binding protein); OON62687.1 (RnfH family protein); OON63095.1 (5-oxoprolinase); OON63348.1 (Derived by automated computational analysis using gene prediction meth); OON63349.1 (Hypothetical protein); pepA (Leucyl aminopeptidase); OON63828.1 (Gamma-glutamyltransferase); OON63834.1 (Hypothetical protein); OON63900.1 (SAM-dependent methyltransferase); OON63901.1 (Peptidase M13); OON63902.1 (Hypothetical protein); OON63998.1 (Hypothetical protein); OON64321.1 (Hypothetical protein); OON64322.1 (Gamma-glutamyltransferase); OON64323.1 (Bile acid:sodium symporter); gshB (Glutathione synthase); OON64500.1 (Glutamate--cysteine ligase); OON60277.1 (Amidohydrolase); OON60816.1 (Hypothetical protein); OON60817.1 (Derived by automated computational analysis using gene prediction meth); fbp (Fructose-bisphosphatase); OON59655.1 (Peptidase M20); OON59656.1 (Peptidase M61); B0920_20520 (Hypothetical protein); OON59676.1 (Aminobenzoyl-glutamate transporter); OON59464.1 (GNAT family N-acetyltransferase); gshA (Glutamate--cysteine ligase); OON59467.1 (Hypothetical protein)
Mixed, incl. Glutathione metabolism, and Cobalt ion binding: OON62219.1 (ABC transporter); prmB (Ribosomal protein L3 N(5)-glutamine methyltransferase); dapE (Succinyl-diaminopimelate desuccinylase); OON62223.1 (Citrate:proton symporter); OON62616.1 (Hypothetical protein); OON62686.1 (Ubiquinone-binding protein); OON62687.1 (RnfH family protein); OON63095.1 (5-oxoprolinase); OON63348.1 (Derived by automated computational analysis using gene prediction meth); OON63349.1 (Hypothetical protein); pepA (Leucyl aminopeptidase); OON63828.1 (Gamma-glutamyltransferase); OON63834.1 (Hypothetical protein); OON63900.1 (SAM-dependent methyltransferase); OON63901.1 (Peptidase M13); OON63902.1 (Hypothetical protein); OON63998.1 (Hypothetical protein); OON64321.1 (Hypothetical protein); OON64322.1 (Gamma-glutamyltransferase); OON64323.1 (Bile acid:sodium symporter); gshB (Glutathione synthase); OON64500.1 (Glutamate--cysteine ligase); OON60816.1 (Hypothetical protein); OON60817.1 (Derived by automated computational analysis using gene prediction meth); fbp (Fructose-bisphosphatase); OON59464.1 (GNAT family N-acetyltransferase); gshA (Glutamate--cysteine ligase); OON59467.1 (Hypothetical protein)
Mixed, incl. Glutathione biosynthetic process, and Aminopeptidase N-like , N-terminal domain: OON63095.1 (5-oxoprolinase); OON63348.1 (Derived by automated computational analysis using gene prediction meth); OON63349.1 (Hypothetical protein); pepA (Leucyl aminopeptidase); OON63828.1 (Gamma-glutamyltransferase); OON63900.1 (SAM-dependent methyltransferase); OON63901.1 (Peptidase M13); OON63902.1 (Hypothetical protein); OON63998.1 (Hypothetical protein); OON64321.1 (Hypothetical protein); OON64322.1 (Gamma-glutamyltransferase); OON64323.1 (Bile acid:sodium symporter); gshB (Glutathione synthase); OON64500.1 (Glutamate--cysteine ligase); OON60816.1 (Hypothetical protein); OON60817.1 (Derived by automated computational analysis using gene prediction meth); fbp (Fructose-bisphosphatase)
Mixed, incl. Glutathione biosynthetic process, and ERAP1-like C-terminal domain: OON63095.1 (5-oxoprolinase); OON63348.1 (Derived by automated computational analysis using gene prediction meth); OON63349.1 (Hypothetical protein); pepA (Leucyl aminopeptidase); OON63828.1 (Gamma-glutamyltransferase); OON63998.1 (Hypothetical protein); OON64321.1 (Hypothetical protein); OON64322.1 (Gamma-glutamyltransferase); OON64323.1 (Bile acid:sodium symporter); gshB (Glutathione synthase); OON64500.1 (Glutamate--cysteine ligase)
Mixed, incl. Glutathione biosynthetic process, and Metalloaminopeptidase activity: OON63095.1 (5-oxoprolinase); pepA (Leucyl aminopeptidase); OON63828.1 (Gamma-glutamyltransferase); OON63998.1 (Hypothetical protein); gshB (Glutathione synthase); OON64500.1 (Glutamate--cysteine ligase)
Mixed, incl. Cobalt ion binding, and Methyltransferase HemK-like: OON62219.1 (ABC transporter); prmB (Ribosomal protein L3 N(5)-glutamine methyltransferase); dapE (Succinyl-diaminopimelate desuccinylase); OON62686.1 (Ubiquinone-binding protein); OON62687.1 (RnfH family protein); OON63834.1 (Hypothetical protein)
Mixed, incl. Peptidase M61, and Protein of unknown function DUF1275: OON62227.1 (Type IV pili twitching motility protein PilT); dapD (2,3,4,5-tetrahydropyridine-2,6-dicarboxylate N-succinyltransferase); OON64566.1 (Succinyldiaminopimelate transaminase); OON62229.1 (Hypothetical protein); OON59655.1 (Peptidase M20); OON59656.1 (Peptidase M61)
DNA-templated transcription, termination: OON63606.1 (Inositol monophosphatase); nusB (N utilization substance protein B); nusA (Transcription termination/antitermination protein NusA); rho (Transcription termination factor Rho); nusG (Transcription termination/antitermination protein NusG)
Mixed, incl. MutM-like, N-terminal, and Antitoxin Xre/MbcA/ParS-like, toxin-binding domain: OON64763.1 (Hypothetical protein); OON64264.1 (Hypothetical protein); coaE (dephospho-CoA kinase); zapD (Cell division protein ZapD); OON64310.1 (Hypothetical protein); OON64312.1 (Cell division ATP-binding protein FtsE); OON64313.1 (Permease); smg (Hypothetical protein); OON59712.1 (Endonuclease); rdgC (Recombination-associated protein RdgC)
Mixed, incl. MutM-like, N-terminal, and Antitoxin Xre/MbcA/ParS-like, toxin-binding domain: OON64763.1 (Hypothetical protein); OON64264.1 (Hypothetical protein); coaE (dephospho-CoA kinase); zapD (Cell division protein ZapD); OON59712.1 (Endonuclease)
Mixed, incl. MacB, ATP-binding domain, and Cell division site: OON64310.1 (Hypothetical protein); OON64312.1 (Cell division ATP-binding protein FtsE); OON64313.1 (Permease); smg (Hypothetical protein); rdgC (Recombination-associated protein RdgC)
Mixed, incl. Glycerophospholipid metabolism, and Acid phosphatase homologues: OON62101.1 (CDP-diacylglycerol--serine O-phosphatidyltransferase); OON62234.1 (FAD-dependent oxidoreductase); OON62362.1 (CDP-diacylglycerol--glycerol-3-phosphate 3-phosphatidyltransferase); OON63201.1 (Hypothetical protein); psd (Phosphatidylserine decarboxylase); OON63356.1 (Glycerol acyltransferase); OON63450.1 (Hypothetical protein); OON64693.1 (Esterase); OON63634.1 (Recombinase); OON63635.1 (Cardiolipin synthase); OON63636.1 (Metallophosphatase); OON63637.1 (Hypothetical protein); OON63941.1 (Glycerophosphodiester phosphodiesterase); glpK (Glycerol kinase); uppP (Undecaprenyl-diphosphatase); OON60433.1 (2'-5' RNA ligase); OON60435.1 (Hypothetical protein); OON60438.1 (Phosphoserine phosphatase); OON60440.1 (AI-2E family transporter); OON60657.1 (1-acyl-sn-glycerol-3-phosphate acyltransferase); OON60668.1 (Metal-dependent hydrolase); OON61288.1 (1-acyl-sn-glycerol-3-phosphate acyltransferase); lnt (Apolipoprotein N-acyltransferase); OON60673.1 (Magnesium/cobalt efflux protein); plsY (Glycerol-3-phosphate acyltransferase); OON60850.1 (Diacylglycerol kinase); OON60862.1 (Glycerophosphodiester phosphodiesterase); OON60936.1 (Diacylglycerol kinase); OON59639.1 (Hypothetical protein); OON59684.1 (Hypothetical protein); clsB (Cardiolipin synthase B); OON59764.1 (Endonuclease); OON59765.1 (Hypothetical protein); OON59768.1 (Hypothetical protein); OON59769.1 (FmdB family transcriptional regulator); gpsA (Glycerol-3-phosphate dehydrogenase); OON59134.1 (Undecaprenyl-diphosphatase); OON59179.1 (CDP-diacylglycerol--serine O-phosphatidyltransferase)
